Organism: Albidovulum denitrificans. Proteins placed by automatic annotation (unreviewed entries).

Sub-pathway: dinitrogen from nitrate
Step 4 of 4: nitrous-oxide reductase (EC 1.7.2.4). Genes: nosZ (LX70_02753, A0A2S8S556)
  N2 + 2 Fe(III)-[cytochrome c] + H2O = nitrous oxide + 2 Fe(II)-[cytochrome c] + 2 H(+) [RHEA:43108]

Pathway: nitrate reduction (denitrification) (nitrogen metabolism) in Albidovulum denitrificans.
